Organism: Paraprevotella clara YIT 11840. Proteins placed by automatic annotation (unreviewed entries).

Sub-pathway: 2-amino-4-hydroxy-6-hydroxymethyl-7,8-dihydropteridine diphosphate from 7,8-dihydroneopterin triphosphate
Step 3 of 4: dihydroneopterin aldolase (EC 4.1.2.25). Genes: HMPREF9441_03395 (G5SV76)
  7,8-dihydroneopterin = 6-hydroxymethyl-7,8-dihydropterin + glycolaldehyde [RHEA:10540]

Sub-pathway: 5,6,7,8-tetrahydrofolate from 7,8-dihydrofolate
Step 1 of 1: dihydrofolate reductase (EC 1.5.1.3). Genes: HMPREF9441_01140 (G5SNX8)
  (6S)-5,6,7,8-tetrahydrofolate + NADP(+) = 7,8-dihydrofolate + NADPH + H(+) [RHEA:15009]

Not placed at a step:
Other members. Genes: HMPREF9441_01237 (G5SPF4), HMPREF9441_03655 (G5SW83)

Pathway: tetrahydrofolate biosynthesis (cofactor biosynthesis) in Paraprevotella clara YIT 11840.
